AGORA2 Micrococcus luteus NDB3Y10: genome-scale metabolic model of Micrococcus luteus NDB3Y10 (version 2.01)
AGORA2 reconstructs the metabolism of human-associated microbes: drafts from KBase/ModelSEED refined with the DEMETER pipeline (Heinken et al. 2023, PMID 36658342).

The model has 1116 reactions, 1013 metabolites and 641 genes. Metabolites by compartment: cytoplasm 895, extracellular 118.
Reactions are grouped by the subsystem they have in other AGORA2 strains.

Subsystems (reactions, genes):
- Exchange/demand reaction: 129, 104
- Fatty acid synthesis: 126, 23
- Glycerophospholipid metabolism: 125, 16
- Transport, extracellular: 114, 68
- Nucleotide interconversion: 50, 28
- Valine, leucine, and isoleucine metabolism: 38, 36
- Cell wall biosynthesis: 36, 14
- Ubiquinone and other terpenoid-quinone biosynthesis: 25, 7
- Glycolysis/gluconeogenesis: 25, 31
- Folate metabolism: 23, 15
- Peptide metabolism: 18, 5
- Arginine and proline metabolism: 17, 21
- Methionine and cysteine metabolism: 17, 18
- Terpenoid backbone biosynthesis: 17, 9
- Citric acid cycle: 16, 12
- Pentose phosphate pathway: 16, 11
- Glycine, serine, alanine, and threonine metabolism: 15, 17
- Histidine metabolism: 15, 17
- Vitamin B2 metabolism: 13, 12
- Phenylalanine metabolism: 13, 13
- NAD metabolism: 13, 10
- Aminosugar metabolism: 11, 12
- Purine synthesis: 11, 12
- Purine catabolism: 10, 8
- Vitamin B12 metabolism: 10, 1
- CoA synthesis: 10, 8
- Thiamine metabolism: 10, 10
- Heme synthesis: 10, 9
- Pyrimidine catabolism: 10, 6
- Glyoxylate and dicarboxylate metabolism: 10, 5
- Lysine metabolism: 9, 4
- Glutamate metabolism: 9, 11
- Tryptophan metabolism: 9, 13
- Pyrimidine synthesis: 9, 13
- Respiration: 9, 14
- Fatty acid oxidation: 8, 9
- Butanoate metabolism: 7, 10
- Pyruvate metabolism: 7, 8
- Alanine and aspartate metabolism: 7, 9
- Starch and sucrose metabolism: 7, 3
- Tyrosine metabolism: 6, 9
- Propanoate metabolism: 6, 17
- Urea cycle: 6, 4
- Fructose and mannose metabolism: 6, 6
- Sulfur metabolism: 5, 5
- Unassigned: 5, 6
- Vitamin B6 metabolism: 4, 5
- Beta-alanine metabolism: 4, 3
- Nucleotide salvage pathway: 4, 4
- Glutathione metabolism: 4, 5
- Inositol phosphate metabolism: 4, 3
- Cholesterol metabolism: 3, 2
- ROS detoxification: 3, 6
- Biotin metabolism: 2, 4
- Nucleotide sugar metabolism: 2, 2
- Galactose metabolism: 2, 3
- tRNA Charging: 2, 2
- Nitrogen metabolism: 2, 1
- Carbon fixation pathways in prokaryotes: 1, 5
- Aminobenzoate degradation: 1, 1
- Pentose and glucuronate interconversions: 1, 1
- Tetrahydrobiopterin metabolism: 1, 1
- Miscellaneous: 1, 1
- Squalene and cholesterol synthesis: 1, 1
- Oxidative phosphorylation: 1, 1
- Lipoate metabolism: 1, 2
- Plant polysaccharide degradation: 1, 0
- Lipopolysaccharide biosynthesis: 1, 1
- Others: 1, 2
- Reactions with no subsystem: 1, 0